Nucleotides in Geodermatophilus nigrescens DSM 45408
Subsystem of EMBL GEMs Geodermatophilus nigrescens DSM 45408, a genome-scale metabolic model of Geodermatophilus nigrescens DSM 45408. It holds 3 reactions and 3 genes.
The model file names no subsystems; reactions are grouped by the subsystem or pathway that their identifiers have in BiGG, VMH, KEGG or MetaCyc, so a group may be only a fragment of its pathway.

1. Adenylate kinase (d form)
   DAMP + DATP <-> 2 DADP  (cytosol)
   Genes: WP_073421371.1

2. Adenylate kinase
   CTP + DCMP <-> CDP + DCDP  (cytosol)

3. Sulfate adenylyltransferase, EC 2.7.7.4
   ATP + H+ + Sulfate -> Adenosine 5'-phosphosulfate + Diphosphate  (cytosol)
   Genes: WP_073421201.1 and WP_073421204.1